A KEGG organism pathway
Organism: Cryptomeria japonica (Japanese cedar) (Eukaryotes > Plants > other Seed plants > Cypress family)
Projected from a reference pathway through KEGG orthologs, so not all of it need apply to this organism.

Interactions and regulation (reference wiring, genes placed by orthology):
  131075873 [RAD50] binds 131053573 [MRE11].
  131075873 [RAD50] is linked to 131051837 [NBN] (relation type not given).
  131050048 [BRIP1] binds 131033660 [TOPBP1].
  131037879 [BABAM] binds 131044746 [BRE] and 131037185 [BRCC3].
  131047463 [BRCA2] binds 131065119 [SHFM1].

Genes:
  131073156: cyclin-dependent kinase 2 [K02206; EC 2.7.11.22]
  131046945: DNA replication licensing factor MCM5 [K02209; EC 5.6.2.3]
  131064547: DNA replication licensing factor MCM7 [K02210; EC 5.6.2.3]
  131073802: DNA replication licensing factor MCM4 [K02212; EC 5.6.2.3]
  131028939: DNA polymerase delta subunit 1 [K02327; EC 2.7.7.7]
  131048411: DNA polymerase delta subunit 2 [K02328]
  131066095: DNA polymerase I [K02335; EC 2.7.7.7]
  131041178: DNA replication licensing factor MCM2 [K02540; EC 5.6.2.3]
  131044728: DNA replication licensing factor MCM3 [K02541; EC 5.6.2.3]
  131070269: DNA replication licensing factor MCM6 [K02542; EC 5.6.2.3]
  131068472: cell cycle checkpoint protein [K02830; EC 3.1.11.2]
  131050927: single-strand DNA-binding protein [K03111]
  131065617: DNA topoisomerase 3-alpha isoform X1 [K03165; EC 5.6.2.1]
  131068522: DNA polymerase delta subunit 3 [K03504]
  131036323: ATP-dependent DNA helicase RecQ [K03654; EC 5.6.2.4]
  131039040: ATP-dependent DNA helicase RecG [K03655; EC 5.6.2.4]
  131026808: ATP-dependent DNA helicase UvrD/PcrA/SRS2 [K03657; EC 5.6.2.4]
  131030754: DNA repair protein RAD51 [K04482]
  131038950: serine-protein kinase ATM [K04728; EC 2.7.11.1]
  131047689: serine/threonine-protein kinase ATR [K06640; EC 2.7.11.1]
  131060891: cell cycle checkpoint protein [K06662]
  131027079: replication protein A 70 kDa DNA-binding subunit A [K07466]
  131028205: replication protein A 70 kDa DNA-binding subunit C-like [K07466]
  131033342: replication protein A 70 kDa DNA-binding subunit C-like [K07466]
  131037203: replication protein A 70 kDa DNA-binding subunit A-like [K07466]
  131039313: replication protein A 70 kDa DNA-binding subunit C-like [K07466]
  131039782: replication protein A 70 kDa DNA-binding subunit A-like [K07466]
  131042543: replication protein A 70 kDa DNA-binding subunit A-like [K07466]
  131043015: replication protein A 70 kDa DNA-binding subunit E-like [K07466]
  131045843: replication protein A 70 kDa DNA-binding subunit E-like [K07466]
  131046182: replication protein A 70 kDa DNA-binding subunit A-like [K07466]
  131046420: replication protein A 70 kDa DNA-binding subunit C-like [K07466]
  131047360: replication protein A 70 kDa DNA-binding subunit A-like [K07466]
  131049100: replication protein A 70 kDa DNA-binding subunit E-like [K07466]
  131049771: replication protein A 70 kDa DNA-binding subunit A-like [K07466]
  131050257: replication protein A 70 kDa DNA-binding subunit A-like [K07466]
  131055170: replication protein A 70 kDa DNA-binding subunit A-like [K07466]
  131061163: replication protein A 70 kDa DNA-binding subunit A-like [K07466]
  131062965: replication protein A 70 kDa DNA-binding subunit A-like [K07466]
  131067128: replication protein A 70 kDa DNA-binding subunit A-like [K07466]
  131067168: replication protein A 70 kDa DNA-binding subunit C-like [K07466]
  131067875: replication protein A 70 kDa DNA-binding subunit A-like [K07466]
  131067877: replication protein A 70 kDa DNA-binding subunit A-like [K07466]
  131068637: replication protein A 70 kDa DNA-binding subunit A-like [K07466]
  131069550: replication protein A 70 kDa DNA-binding subunit A-like [K07466]
  131073435: replication protein A 70 kDa DNA-binding subunit E-like [K07466]
  131074976: replication protein A 70 kDa DNA-binding subunit A-like [K07466]
  131075544: replication protein A 70 kDa DNA-binding subunit C-like [K07466]
  131856593: replication protein A 70 kDa DNA-binding subunit A-like [K07466]
  131857475: replication protein A 70 kDa DNA-binding subunit A-like [K07466]
  131858772: replication protein A 70 kDa DNA-binding subunit A-like [K07466]
  131859166: replication protein A 70 kDa DNA-binding subunit A-like [K07466]
  131860185: replication protein A 70 kDa DNA-binding subunit A-like [K07466]
  131860374: replication protein A 70 kDa DNA-binding subunit A-like [K07466]
  131875130: replication protein A 70 kDa DNA-binding subunit A-like [K07466]
  131875184: replication protein A 70 kDa DNA-binding subunit A-like [K07466]
  131875257: replication protein A 70 kDa DNA-binding subunit A-like [K07466]
  131875390: replication protein A 70 kDa DNA-binding subunit C-like [K07466]
  131041394: DNA mismatch repair protein MLH1 [K08734]
  131036830: DNA mismatch repair protein MSH7 [K08737]
  131047463: breast cancer 2 susceptibility protein [K08775]
  131028172: ubiquitin-conjugating enzyme E2 36 [K10580; EC 2.3.2.23]
  131072271: BRCA1-associated RING domain protein 1 [K10683]
  131033660: topoisomerase (DNA) II binding protein 1 [K10728]
  131062608: ATP-dependent DNA helicase Q4 [K10730; EC 5.6.2.4]
  131040743: replication factor A2 [K10739]
  131032850: replication factor A3 [K10740]
  131063256: DNA replication ATP-dependent helicase/nuclease Dna2 [K10742; EC 5.6.2.3, 3.1.-.-]
  131073776: DNA ligase 1 [K10747; EC 6.5.1.1, 6.5.1.6, 6.5.1.7]
  131053573: double-strand break repair protein MRE11 [K10865]
  131075873: DNA repair protein RAD50 [K10866; EC 3.6.-.-]
  131051837: nibrin [K10867]
  131062195: RAD51-like protein 2 [K10870]
  131062421: RAD51-like protein 3 [K10871]
  131031584: DNA repair and recombination protein RAD54B [K10877; EC 5.6.2.-]
  131044523: DNA-repair protein XRCC2 [K10879]
  131065119: 26 proteasome complex subunit DSS1 [K10881]
  131061966: fanconi anemia group M protein [K10896]
  131066729: werner syndrome ATP-dependent helicase [K10900; EC 5.6.2.4]
  131032588: ATP-dependent DNA helicase Q-like 3 [K10901; EC 5.6.2.4]
  131068219: HUS1 checkpoint protein [K10903]
  131067552: RecQ-mediated genome instability protein 1 [K10990]
  131030649: cell cycle checkpoint control protein RAD9A [K10994; EC 3.1.11.2]
  131026938: probable histone H2A variant 3 [K11251]
  131035668: probable histone H2A.3 [K11251]
  131054146: histone H2A [K11251]
  131054161: histone H2A [K11251]
  131054163: histone H2A [K11251]
  131041385: histone H1 [K11275]
  131041803: histone H1 [K11275]
  131037185: BRCA1/BRCA2-containing complex subunit 3 [K11864; EC 3.4.19.-]
  131044746: BRCA1-A complex subunit BRE [K12173]
  131052429: uncharacterized protein LOC131052429 [K15255; EC 5.6.2.3]
  131052433: ATP-dependent DNA helicase PIF1 [K15255; EC 5.6.2.3]
  131065044: holliday junction resolvase GEN1/YEN1 [K15338; EC 3.1.-.-]
  131050048: fanconi anemia group J protein [K15362; EC 5.6.2.3]
  131029814: RecQ-mediated genome instability protein 2 [K15365]
  131037879: uncharacterized protein LOC131037879 isoform X1 [K20776]
  131070705: E3 SUMO-protein ligase NSE2 [K22756; EC 2.3.2.-]
  131070461: fidgetin-like protein 1 [K22766; EC 5.6.2.-]
  131033840: structural maintenance of chromosomes protein 6 [K22804]
  131070124: non-structural maintenance of chromosomes element 1 [K22817; EC 2.3.2.27]
  131029451: non-structural maintenance of chromosomes element 4 homolog A isoform X1 [K22825]

The pathway described above: Homologous recombination - Cryptomeria japonica (Japanese cedar)
KEGG pathway cjf03440
Class: Genetic Information Processing > Replication and repair
